Lampetra planeri

Carbohydrate-active enzymes of this genome, by CAZy family (locus or protein name [GenBank protein]).
Taxonomy ID: 7750
Lineage: cellular organisms; Eukaryota; Opisthokonta; Metazoa; Eumetazoa; Bilateria; Deuterostomia; Chordata; Craniata; Vertebrata; Cyclostomata; Hyperoartia; Petromyzontiformes; Petromyzontidae; Lampetra
Glycoside Hydrolases (GH) in 134 proteins; GlycosylTransferases (GT) in 405 proteins; Polysaccharide Lyases (PL) in 2 proteins; Carbohydrate Esterases (CE) in 8 proteins; Auxiliary Activitys (AA) in 4 proteins; Carbohydrate-Binding Modules (CBM) in 71 proteins

GH1
  KLAPL1EN2_LOCUS2832 [CAL5917464.1]
  KLAPL1EN1_LOCUS1880 [CAL5885995.1]
GH1+GH1
  KLAPL1EN1_LOCUS3441 [CAL5887556.1]
  KLAPL1EN1_LOCUS14495 [CAL5902187.1]
  KLAPL1EN2_LOCUS3894 [CAL5919624.1]
  KLAPL1EN2_LOCUS17943 [CAL5939841.1]
GH1+GH1+GH1
  KLAPL1EN1_LOCUS4394 [CAL5888509.1]
  KLAPL1EN2_LOCUS4946 [CAL5921369.1]
GH2
  KLAPL1EN1_LOCUS16892 [CAL5905439.1]
  KLAPL1EN2_LOCUS20347 [CAL5942245.1]
  KLAPL1EN2_LOCUS12840 [CAL5934738.1]
  KLAPL1EN1_LOCUS10209 [CAL5894324.1]
GH13
  KLAPL1EN1_LOCUS8266 [CAL5892381.1]
  KLAPL1EN2_LOCUS7804 [CAL5927092.1]
  KLAPL1EN1_LOCUS6829 [CAL5890944.1]
  KLAPL1EN1_LOCUS15526 [CAL5903218.1]
  KLAPL1EN2_LOCUS10760 [CAL5932658.1]
  KLAPL1EN2_LOCUS18310 [CAL5940208.1]
GH13+GH133
  KLAPL1EN1_LOCUS10810 [CAL5894925.1]
  KLAPL1EN2_LOCUS12292 [CAL5934190.1]
GH16
  KLAPL1EN1_LOCUS8648 [CAL5892763.1]
  KLAPL1EN2_LOCUS6904 [CAL5925262.1]
GH18
  KLAPL1EN1_LOCUS15293 [CAL5902985.1]
  KLAPL1EN1_LOCUS6707 [CAL5890822.1]
  KLAPL1EN2_LOCUS19659 [CAL5941557.1]
  KLAPL1EN2_LOCUS7947 [CAL5927278.1]
GH18+CBM14
  KLAPL1EN2_LOCUS19400 [CAL5941298.1]
  KLAPL1EN1_LOCUS15241 [CAL5902933.1]
GH20
  KLAPL1EN2_LOCUS12161 [CAL5934059.1]
  KLAPL1EN2_LOCUS748 [CAL5912945.1]
  KLAPL1EN1_LOCUS10687 [CAL5894802.1]
  KLAPL1EN1_LOCUS96 [CAL5884211.1]
GH22
  KLAPL1EN2_LOCUS10886 (fragment) [CAL5932784.1]
  KLAPL1EN1_LOCUS9492 [CAL5893607.1]
  KLAPL1EN2_LOCUS10887 [CAL5932785.1]
  KLAPL1EN1_LOCUS9493 [CAL5893608.1]
GH23
  KLAPL1EN2_LOCUS20983 [CAL5942881.1]
  KLAPL1EN2_LOCUS20664 [CAL5942562.1]
  KLAPL1EN1_LOCUS17037 [CAL5905729.1]
  KLAPL1EN1_LOCUS17266 [CAL5906104.1]
  KLAPL1EN2_LOCUS20192 [CAL5942090.1]
GH27
  KLAPL1EN2_LOCUS797 [CAL5913043.1]
  KLAPL1EN1_LOCUS4592 [CAL5888707.1]
  KLAPL1EN1_LOCUS58 [CAL5884173.1]
  KLAPL1EN2_LOCUS5465 [CAL5922707.1]
GH29
  KLAPL1EN2_LOCUS9834 [CAL5930900.1]
  KLAPL1EN1_LOCUS5029 [CAL5889144.1]
GH30
  KLAPL1EN1_LOCUS2861 [CAL5886976.1]
  KLAPL1EN2_LOCUS2507 [CAL5916810.1]
GH31
  KLAPL1EN2_LOCUS15701 [CAL5937599.1]
  KLAPL1EN2_LOCUS3551 [CAL5918750.1]
  KLAPL1EN1_LOCUS3099 [CAL5887214.1]
  KLAPL1EN1_LOCUS13357 [CAL5899554.1]
  KLAPL1EN2_LOCUS9986 [CAL5931263.1]
  KLAPL1EN2_LOCUS16999 [CAL5938897.1]
  KLAPL1EN2_LOCUS3137 [CAL5918064.1]
  KLAPL1EN2_LOCUS1797 [CAL5915326.1]
  KLAPL1EN1_LOCUS7927 [CAL5892042.1]
  KLAPL1EN1_LOCUS1558 [CAL5885673.1]
  KLAPL1EN2_LOCUS13670 [CAL5935568.1]
  KLAPL1EN1_LOCUS14797 (fragment) [CAL5902489.1]
  KLAPL1EN1_LOCUS2341 [CAL5886456.1]
  KLAPL1EN2_LOCUS15118 [CAL5937016.1]
GH31+GH31
  KLAPL1EN2_LOCUS14368 [CAL5936266.1]
  KLAPL1EN1_LOCUS14187 [CAL5901579.1]
GH33
  KLAPL1EN2_LOCUS13907 [CAL5935805.1]
  KLAPL1EN1_LOCUS6675 (fragment) [CAL5890790.1]
  KLAPL1EN1_LOCUS11563 [CAL5895678.1]
  KLAPL1EN2_LOCUS21746 [CAL5943644.1]
  KLAPL1EN2_LOCUS7409 (fragment) [CAL5926345.1]
  KLAPL1EN2_LOCUS5238 [CAL5922206.1]
  KLAPL1EN1_LOCUS4866 [CAL5888981.1]
GH35
  KLAPL1EN2_LOCUS7458 [CAL5926394.1]
  KLAPL1EN1_LOCUS506 [CAL5884621.1]
  KLAPL1EN1_LOCUS3496 [CAL5887611.1]
  KLAPL1EN2_LOCUS3970 [CAL5919700.1]
  KLAPL1EN2_LOCUS275 [CAL5912370.1]
  KLAPL1EN1_LOCUS6637 [CAL5890752.1]
GH38
  KLAPL1EN2_LOCUS1843 [CAL5915372.1]
  KLAPL1EN2_LOCUS12002 [CAL5933900.1]
  KLAPL1EN2_LOCUS2603 [CAL5916981.1]
  KLAPL1EN2_LOCUS11824 (fragment) [CAL5933722.1]
  KLAPL1EN1_LOCUS1514 [CAL5885629.1]
  KLAPL1EN1_LOCUS10196 [CAL5894311.1]
  KLAPL1EN1_LOCUS11810 (fragment) [CAL5895925.1]
  KLAPL1EN1_LOCUS10553 [CAL5894668.1]
  KLAPL1EN2_LOCUS12827 [CAL5934725.1]
GH39
  KLAPL1EN1_LOCUS1634 [CAL5885749.1]
  KLAPL1EN2_LOCUS1721 [CAL5915250.1]
GH47
  KLAPL1EN2_LOCUS5197 [CAL5922165.1]
  KLAPL1EN1_LOCUS12366 [CAL5896490.1]
  KLAPL1EN2_LOCUS5106 [CAL5922043.1]
  KLAPL1EN1_LOCUS4756 [CAL5888871.1]
  KLAPL1EN2_LOCUS14834 [CAL5936732.1]
  KLAPL1EN1_LOCUS4830 [CAL5888945.1]
  KLAPL1EN2_LOCUS14629 [CAL5936527.1]
  KLAPL1EN1_LOCUS12240 [CAL5896355.1]
  KLAPL1EN2_LOCUS15964 [CAL5937862.1]
  KLAPL1EN1_LOCUS7875 [CAL5891990.1]
  KLAPL1EN2_LOCUS10048 [CAL5931329.1]
  KLAPL1EN1_LOCUS12622 (fragment) [CAL5897148.1]
  KLAPL1EN2_LOCUS13412 [CAL5935310.1]
  KLAPL1EN1_LOCUS14600 [CAL5902292.1]
GH56
  KLAPL1EN2_LOCUS9662 [CAL5930601.1]
  KLAPL1EN1_LOCUS1285 [CAL5885400.1]
  KLAPL1EN2_LOCUS10098 [CAL5931379.1]
  KLAPL1EN1_LOCUS6944 [CAL5891059.1]
  KLAPL1EN2_LOCUS1371 [CAL5914486.1]
  KLAPL1EN1_LOCUS7828 [CAL5891943.1]
GH59
  KLAPL1EN2_LOCUS1643 [CAL5915155.1]
  KLAPL1EN1_LOCUS1702 [CAL5885817.1]
GH63
  KLAPL1EN1_LOCUS14357 [CAL5902014.1]
  KLAPL1EN2_LOCUS16652 [CAL5938550.1]
GH65
  KLAPL1EN1_LOCUS2954 [CAL5887069.1]
  KLAPL1EN2_LOCUS2995 [CAL5917834.1]
GH79
  KLAPL1EN1_LOCUS1693 [CAL5885808.1]
  KLAPL1EN2_LOCUS1654 [CAL5915177.1]
GH84
  KLAPL1EN2_LOCUS8895 [CAL5928947.1]
  KLAPL1EN1_LOCUS7224 [CAL5891339.1]
GH85
  KLAPL1EN2_LOCUS18663 [CAL5940561.1]
GH89
  KLAPL1EN2_LOCUS4677 [CAL5920992.1]
  KLAPL1EN2_LOCUS354 [CAL5912449.1]
  KLAPL1EN1_LOCUS4131 [CAL5888246.1]
  KLAPL1EN1_LOCUS423 [CAL5884538.1]
GH99
  KLAPL1EN2_LOCUS16792 [CAL5938690.1]
  KLAPL1EN1_LOCUS14393 [CAL5902070.1]
GH116
  KLAPL1EN2_LOCUS2418 [CAL5916632.1]
  KLAPL1EN1_LOCUS2774 [CAL5886889.1]
GHnc
  KLAPL1EN1_LOCUS9232 [CAL5893347.1]
  KLAPL1EN2_LOCUS11446 [CAL5933344.1]
GT1
  KLAPL1EN1_LOCUS10207 [CAL5894322.1]
  KLAPL1EN1_LOCUS303 (fragment) [CAL5884418.1]
  KLAPL1EN1_LOCUS3979 [CAL5888094.1]
  KLAPL1EN2_LOCUS20545 [CAL5942443.1]
  KLAPL1EN2_LOCUS20546 [CAL5942444.1]
  KLAPL1EN2_LOCUS635 [CAL5912730.1]
  KLAPL1EN1_LOCUS190 [CAL5884305.1]
  KLAPL1EN1_LOCUS16756 [CAL5905108.1]
  KLAPL1EN1_LOCUS16755 [CAL5905107.1]
  KLAPL1EN2_LOCUS479 [CAL5912574.1]
  KLAPL1EN2_LOCUS2861 [CAL5917493.1]
  KLAPL1EN1_LOCUS1852 [CAL5885967.1]
  KLAPL1EN2_LOCUS12838 [CAL5934736.1]
GT1+GT1
  KLAPL1EN2_LOCUS420 [CAL5912515.1]
  KLAPL1EN1_LOCUS359 [CAL5884474.1]
GT2
  KLAPL1EN1_LOCUS13881 (fragment) [CAL5900945.1]
  KLAPL1EN1_LOCUS16421 [CAL5904773.1]
  KLAPL1EN2_LOCUS13339 [CAL5935237.1]
  KLAPL1EN2_LOCUS600 [CAL5912695.1]
  KLAPL1EN1_LOCUS218 [CAL5884333.1]
  KLAPL1EN1_LOCUS13878 (fragment) [CAL5900939.1]
  KLAPL1EN2_LOCUS17678 (fragment) [CAL5939576.1]
  KLAPL1EN2_LOCUS17697 [CAL5939595.1]
  KLAPL1EN1_LOCUS1855 [CAL5885970.1]
  KLAPL1EN2_LOCUS2857 [CAL5917489.1]
  KLAPL1EN2_LOCUS17698 [CAL5939596.1]
  KLAPL1EN2_LOCUS7530 [CAL5926477.1]
  KLAPL1EN2_LOCUS6507 [CAL5924547.1]
  KLAPL1EN2_LOCUS17485 [CAL5939383.1]
  KLAPL1EN1_LOCUS6569 [CAL5890684.1]
  KLAPL1EN1_LOCUS5407 [CAL5889522.1]
  KLAPL1EN1_LOCUS12421 [CAL5896584.1]
  KLAPL1EN2_LOCUS18825 [CAL5940723.1]
  KLAPL1EN2_LOCUS17676 [CAL5939574.1]
  KLAPL1EN2_LOCUS19788 [CAL5941686.1]
  KLAPL1EN1_LOCUS13864 [CAL5900914.1]
  KLAPL1EN1_LOCUS13865 [CAL5900916.1]
GT3
  KLAPL1EN2_LOCUS19580 (fragment) [CAL5941478.1]
  KLAPL1EN1_LOCUS18156 [CAL5907886.1]
  KLAPL1EN2_LOCUS21852 [CAL5943750.1]
  KLAPL1EN1_LOCUS15278 (fragment) [CAL5902970.1]
GT4
  KLAPL1EN1_LOCUS6296 [CAL5890411.1]
  KLAPL1EN2_LOCUS18654 [CAL5940552.1]
  KLAPL1EN2_LOCUS17915 [CAL5939813.1]
  KLAPL1EN2_LOCUS20309 [CAL5942207.1]
  KLAPL1EN1_LOCUS14512 [CAL5902204.1]
  KLAPL1EN1_LOCUS16926 [CAL5905507.1]
  KLAPL1EN2_LOCUS8140 [CAL5927643.1]
GT6
  KLAPL1EN1_LOCUS15593 [CAL5903285.1]
  KLAPL1EN2_LOCUS20085 [CAL5941983.1]
  KLAPL1EN1_LOCUS14605 [CAL5902297.1]
  KLAPL1EN1_LOCUS11267 [CAL5895382.1]
  KLAPL1EN2_LOCUS18389 [CAL5940287.1]
  KLAPL1EN1_LOCUS9352 (fragment) [CAL5893467.1]
  KLAPL1EN2_LOCUS14610 [CAL5936508.1]
  KLAPL1EN2_LOCUS18385 [CAL5940283.1]
  KLAPL1EN2_LOCUS11155 [CAL5933053.1]
  KLAPL1EN2_LOCUS11585 [CAL5933483.1]
GT7
  KLAPL1EN1_LOCUS6536 (fragment) [CAL5890651.1]
  KLAPL1EN2_LOCUS7950 [CAL5927453.1]
  KLAPL1EN2_LOCUS6339 [CAL5924362.1]
  KLAPL1EN2_LOCUS7756 [CAL5926996.1]
  KLAPL1EN1_LOCUS17485 (fragment) [CAL5906647.1]
  KLAPL1EN2_LOCUS22025 [CAL5943923.1]
  KLAPL1EN2_LOCUS3162 [CAL5918114.1]
  KLAPL1EN2_LOCUS20078 (fragment) [CAL5941976.1]
  KLAPL1EN2_LOCUS7757 (fragment) [CAL5926998.1]
  KLAPL1EN2_LOCUS17497 [CAL5939395.1]
  KLAPL1EN1_LOCUS18010 [CAL5907595.1]
  KLAPL1EN1_LOCUS3125 [CAL5887240.1]
  KLAPL1EN2_LOCUS19671 [CAL5941569.1]
  KLAPL1EN1_LOCUS12952 [CAL5898490.1]
  KLAPL1EN2_LOCUS19672 [CAL5941570.1]
  KLAPL1EN1_LOCUS17133 (fragment) [CAL5905921.1]
  KLAPL1EN1_LOCUS5250 [CAL5889365.1]
  KLAPL1EN1_LOCUS15998 [CAL5903690.1]
  KLAPL1EN1_LOCUS14095 [CAL5901284.1]
  KLAPL1EN1_LOCUS6459 [CAL5890574.1]
  KLAPL1EN1_LOCUS6865 (fragment) [CAL5890980.1]
GT8
  KLAPL1EN2_LOCUS18938 [CAL5940836.1]
  KLAPL1EN2_LOCUS10860 (fragment) [CAL5932758.1]
  KLAPL1EN1_LOCUS3713 [CAL5887828.1]
  KLAPL1EN2_LOCUS4214 [CAL5920096.1]
  KLAPL1EN2_LOCUS1488 [CAL5914647.1]
  KLAPL1EN1_LOCUS9475 [CAL5893590.1]
  KLAPL1EN1_LOCUS14929 [CAL5902621.1]
GT8+GT49
  KLAPL1EN2_LOCUS22090 [CAL5943988.1]
GT10
  KLAPL1EN2_LOCUS12844 [CAL5934742.1]
  KLAPL1EN1_LOCUS10213 [CAL5894328.1]
  KLAPL1EN1_LOCUS2838 [CAL5886953.1]
  KLAPL1EN2_LOCUS21586 [CAL5943484.1]
  KLAPL1EN2_LOCUS2483 [CAL5916762.1]
GT12
  KLAPL1EN2_LOCUS13123 [CAL5935021.1]
  KLAPL1EN1_LOCUS10447 [CAL5894562.1]
  KLAPL1EN1_LOCUS543 [CAL5884658.1]
  KLAPL1EN2_LOCUS236 [CAL5912314.1]
GT12+GT12
  KLAPL1EN2_LOCUS237 [CAL5912316.1]
GT14
  KLAPL1EN1_LOCUS7659 [CAL5891774.1]
  KLAPL1EN1_LOCUS16460 [CAL5904812.1]
  KLAPL1EN2_LOCUS11462 [CAL5933360.1]
  KLAPL1EN2_LOCUS2598 [CAL5916976.1]
  KLAPL1EN1_LOCUS13765 [CAL5900117.1]
  KLAPL1EN1_LOCUS10561 (fragment) [CAL5894676.1]
  KLAPL1EN2_LOCUS12011 [CAL5933909.1]
  KLAPL1EN2_LOCUS8433 [CAL5928354.1]
  KLAPL1EN2_LOCUS19841 [CAL5941739.1]
  KLAPL1EN2_LOCUS15260 [CAL5937158.1]
  KLAPL1EN2_LOCUS12010 [CAL5933908.1]
  KLAPL1EN1_LOCUS76 [CAL5884191.1]
  KLAPL1EN2_LOCUS777 [CAL5913003.1]
  KLAPL1EN1_LOCUS9246 [CAL5893361.1]
  KLAPL1EN2_LOCUS19858 [CAL5941756.1]
GT16
  KLAPL1EN1_LOCUS15559 [CAL5903251.1]
  KLAPL1EN1_LOCUS6007 [CAL5890122.1]
  KLAPL1EN2_LOCUS7188 [CAL5925888.1]
  KLAPL1EN2_LOCUS18348 [CAL5940246.1]
GT17
  KLAPL1EN2_LOCUS10315 [CAL5931883.1]
  KLAPL1EN1_LOCUS9046 [CAL5893161.1]
GT18
  KLAPL1EN2_LOCUS5005 [CAL5921487.1]
  KLAPL1EN2_LOCUS19194 [CAL5941092.1]
  KLAPL1EN1_LOCUS15793 [CAL5903485.1]
  KLAPL1EN2_LOCUS715 [CAL5912879.1]
  KLAPL1EN1_LOCUS123 [CAL5884238.1]
  KLAPL1EN1_LOCUS4449 [CAL5888564.1]
GT21
  KLAPL1EN2_LOCUS12451 [CAL5934349.1]
  KLAPL1EN1_LOCUS363 [CAL5884478.1]
  KLAPL1EN2_LOCUS416 [CAL5912511.1]
GT22
  KLAPL1EN1_LOCUS11814 [CAL5895929.1]
  KLAPL1EN1_LOCUS13483 [CAL5899733.1]
  KLAPL1EN1_LOCUS10371 [CAL5894486.1]
  KLAPL1EN2_LOCUS13032 [CAL5934930.1]
  KLAPL1EN2_LOCUS11828 [CAL5933726.1]
  KLAPL1EN2_LOCUS15574 [CAL5937472.1]
GT23
  KLAPL1EN2_LOCUS7331 [CAL5926125.1]
  KLAPL1EN1_LOCUS6142 [CAL5890257.1]
GT25
  KLAPL1EN1_LOCUS4786 [CAL5888901.1]
  KLAPL1EN2_LOCUS6010 [CAL5923582.1]
  KLAPL1EN2_LOCUS14604 (fragment) [CAL5936502.1]
  KLAPL1EN1_LOCUS5851 [CAL5889966.1]
  KLAPL1EN1_LOCUS14610 (fragment) [CAL5902302.1]
  KLAPL1EN2_LOCUS5152 [CAL5922120.1]
GT27
  KLAPL1EN1_LOCUS685 [CAL5884800.1]
  KLAPL1EN2_LOCUS19057 [CAL5940955.1]
  KLAPL1EN2_LOCUS83 [CAL5912008.1]
GT27+CBM13
  KLAPL1EN2_LOCUS5455 [CAL5922687.1]
  KLAPL1EN1_LOCUS815 [CAL5884930.1]
  KLAPL1EN1_LOCUS430 [CAL5884545.1]
  KLAPL1EN2_LOCUS1198 [CAL5914094.1]
  KLAPL1EN2_LOCUS7293 [CAL5926049.1]
  KLAPL1EN2_LOCUS4728 [CAL5921043.1]
  KLAPL1EN2_LOCUS4740 [CAL5921055.1]
  KLAPL1EN1_LOCUS6078 [CAL5890193.1]
  KLAPL1EN1_LOCUS15896 [CAL5903588.1]
  KLAPL1EN1_LOCUS16834 [CAL5905323.1]
  KLAPL1EN1_LOCUS6099 [CAL5890214.1]
  KLAPL1EN1_LOCUS618 [CAL5884733.1]
  KLAPL1EN1_LOCUS348 [CAL5884463.1]
  KLAPL1EN2_LOCUS1207 [CAL5914103.1]
  KLAPL1EN2_LOCUS19063 [CAL5940961.1]
  KLAPL1EN1_LOCUS4195 [CAL5888310.1]
  KLAPL1EN1_LOCUS15894 [CAL5903586.1]
  KLAPL1EN2_LOCUS5445 [CAL5922667.1]
  KLAPL1EN2_LOCUS19054 [CAL5940952.1]
  KLAPL1EN1_LOCUS15591 [CAL5903283.1]
  KLAPL1EN1_LOCUS4599 [CAL5888714.1]
  KLAPL1EN1_LOCUS4179 [CAL5888294.1]
  KLAPL1EN1_LOCUS15895 [CAL5903587.1]
  KLAPL1EN2_LOCUS347 [CAL5912442.1]
  KLAPL1EN2_LOCUS167 [CAL5912176.1]
  KLAPL1EN2_LOCUS20409 [CAL5942307.1]
  KLAPL1EN2_LOCUS18384 [CAL5940282.1]
  KLAPL1EN2_LOCUS82 [CAL5912006.1]
  KLAPL1EN1_LOCUS4601 [CAL5888716.1]
  KLAPL1EN2_LOCUS431 [CAL5912526.1]
  KLAPL1EN1_LOCUS686 [CAL5884801.1]
  KLAPL1EN2_LOCUS19056 [CAL5940954.1]
  KLAPL1EN2_LOCUS7271 [CAL5926005.1]
  KLAPL1EN1_LOCUS15892 [CAL5903584.1]
  KLAPL1EN1_LOCUS826 [CAL5884941.1]
  KLAPL1EN1_LOCUS1949 (fragment) [CAL5886064.1]
  KLAPL1EN2_LOCUS2758 [CAL5917390.1]
  KLAPL1EN2_LOCUS19055 [CAL5940953.1]
GT29
  KLAPL1EN1_LOCUS2953 [CAL5887068.1]
  KLAPL1EN2_LOCUS7670 [CAL5926824.1]
  KLAPL1EN2_LOCUS16679 [CAL5938577.1]
  KLAPL1EN2_LOCUS16791 [CAL5938689.1]
  KLAPL1EN1_LOCUS9961 [CAL5894076.1]
  KLAPL1EN2_LOCUS14924 [CAL5936822.1]
  KLAPL1EN2_LOCUS1234 [CAL5914130.1]
  KLAPL1EN1_LOCUS14394 [CAL5902071.1]
  KLAPL1EN1_LOCUS14903 [CAL5902595.1]
  KLAPL1EN2_LOCUS2085 [CAL5915913.1]
  KLAPL1EN2_LOCUS9094 [CAL5929596.1]
  KLAPL1EN1_LOCUS2189 [CAL5886304.1]
  KLAPL1EN2_LOCUS5305 [CAL5922273.1]
  KLAPL1EN1_LOCUS9401 [CAL5893516.1]
  KLAPL1EN2_LOCUS13976 [CAL5935874.1]
  KLAPL1EN1_LOCUS8769 [CAL5892884.1]
  KLAPL1EN1_LOCUS10096 [CAL5894211.1]
  KLAPL1EN2_LOCUS16786 [CAL5938684.1]
  KLAPL1EN1_LOCUS3039 [CAL5887154.1]
  KLAPL1EN1_LOCUS14395 [CAL5902072.1]
  KLAPL1EN1_LOCUS1489 [CAL5885604.1]
  KLAPL1EN1_LOCUS14400 [CAL5902080.1]
  KLAPL1EN1_LOCUS14401 [CAL5902082.1]
  KLAPL1EN2_LOCUS16151 [CAL5938049.1]
  KLAPL1EN2_LOCUS3073 [CAL5917936.1]
  KLAPL1EN2_LOCUS16789 [CAL5938687.1]
  KLAPL1EN2_LOCUS1871 [CAL5915400.1]
  KLAPL1EN2_LOCUS11637 [CAL5933535.1]
  KLAPL1EN2_LOCUS15914 [CAL5937812.1]
  KLAPL1EN1_LOCUS15054 [CAL5902746.1]
  KLAPL1EN1_LOCUS16251 [CAL5904418.1]
  KLAPL1EN1_LOCUS2190 [CAL5886305.1]
  KLAPL1EN2_LOCUS16787 (fragment) [CAL5938685.1]
  KLAPL1EN1_LOCUS1515 [CAL5885630.1]
  KLAPL1EN1_LOCUS12170 [CAL5896285.1]
  KLAPL1EN1_LOCUS4919 [CAL5889034.1]
  KLAPL1EN1_LOCUS14397 (fragment) [CAL5902076.1]
  KLAPL1EN2_LOCUS6731 [CAL5925089.1]
  KLAPL1EN2_LOCUS16784 [CAL5938682.1]
  KLAPL1EN1_LOCUS6934 [CAL5891049.1]
  KLAPL1EN2_LOCUS17816 [CAL5939714.1]
  KLAPL1EN1_LOCUS788 [CAL5884903.1]
  KLAPL1EN1_LOCUS14398 (fragment) [CAL5902078.1]
  KLAPL1EN2_LOCUS2086 [CAL5915915.1]
  KLAPL1EN1_LOCUS3308 [CAL5887423.1]
  KLAPL1EN2_LOCUS8942 [CAL5929378.1]
  KLAPL1EN2_LOCUS18703 [CAL5940601.1]
  KLAPL1EN1_LOCUS14333 [CAL5901975.1]
  KLAPL1EN2_LOCUS3737 [CAL5919278.1]
  KLAPL1EN2_LOCUS1842 [CAL5915371.1]
  KLAPL1EN1_LOCUS12803 [CAL5897883.1]
  KLAPL1EN2_LOCUS2996 [CAL5917835.1]
  KLAPL1EN1_LOCUS11622 [CAL5895737.1]
  KLAPL1EN2_LOCUS16785 [CAL5938683.1]
  KLAPL1EN1_LOCUS12597 [CAL5897095.1]
GT31
  KLAPL1EN1_LOCUS11895 [CAL5896010.1]
  KLAPL1EN2_LOCUS14118 [CAL5936016.1]
  KLAPL1EN1_LOCUS14532 (fragment) [CAL5902224.1]
  KLAPL1EN1_LOCUS17039 [CAL5905733.1]
  KLAPL1EN1_LOCUS12949 [CAL5898485.1]
  KLAPL1EN1_LOCUS13362 [CAL5899560.1]
  KLAPL1EN2_LOCUS18003 [CAL5939901.1]
  KLAPL1EN2_LOCUS18278 [CAL5940176.1]
  KLAPL1EN2_LOCUS11927 [CAL5933825.1]
  KLAPL1EN2_LOCUS1164 [CAL5914060.1]
  KLAPL1EN1_LOCUS5895 [CAL5890010.1]
  KLAPL1EN2_LOCUS21942 (fragment) [CAL5943840.1]
  KLAPL1EN2_LOCUS15694 (fragment) [CAL5937592.1]
  KLAPL1EN2_LOCUS19772 [CAL5941670.1]
  KLAPL1EN2_LOCUS3560 [CAL5918759.1]
  KLAPL1EN2_LOCUS4090 [CAL5919848.1]
  KLAPL1EN1_LOCUS15495 [CAL5903187.1]
  KLAPL1EN2_LOCUS11930 [CAL5933828.1]
  KLAPL1EN1_LOCUS2333 [CAL5886448.1]
  KLAPL1EN1_LOCUS1833 (fragment) [CAL5885948.1]
  KLAPL1EN1_LOCUS16406 [CAL5904758.1]
  KLAPL1EN2_LOCUS1 [CAL5911844.1]
  KLAPL1EN2_LOCUS2878 [CAL5917510.1]
  KLAPL1EN2_LOCUS14727 (fragment) [CAL5936625.1]
  KLAPL1EN1_LOCUS855 (fragment) [CAL5884970.1]
  KLAPL1EN1_LOCUS11899 [CAL5896014.1]
  KLAPL1EN2_LOCUS20190 (fragment) [CAL5942088.1]
  KLAPL1EN1_LOCUS3601 [CAL5887716.1]
  KLAPL1EN1_LOCUS8481 [CAL5892596.1]
GT31+GT7
  KLAPL1EN2_LOCUS17107 [CAL5939005.1]
  KLAPL1EN1_LOCUS508 [CAL5884623.1]
  KLAPL1EN2_LOCUS12018 [CAL5933916.1]
  KLAPL1EN2_LOCUS273 [CAL5912368.1]
  KLAPL1EN1_LOCUS14712 [CAL5902404.1]
  KLAPL1EN1_LOCUS10571 [CAL5894686.1]
GT33
  KLAPL1EN1_LOCUS9056 [CAL5893171.1]
  KLAPL1EN2_LOCUS10303 [CAL5931871.1]
GT35
  KLAPL1EN1_LOCUS15601 [CAL5903293.1]
  KLAPL1EN1_LOCUS5941 [CAL5890056.1]
  KLAPL1EN2_LOCUS10695 [CAL5932593.1]
  KLAPL1EN1_LOCUS8210 [CAL5892325.1]
  KLAPL1EN2_LOCUS7116 [CAL5925816.1]
  KLAPL1EN2_LOCUS18401 [CAL5940299.1]
GT39
  KLAPL1EN1_LOCUS2388 [CAL5886503.1]
  KLAPL1EN2_LOCUS14601 [CAL5936499.1]
  KLAPL1EN2_LOCUS3496 [CAL5918695.1]
GT41
  KLAPL1EN2_LOCUS2710 [CAL5917342.1]
  KLAPL1EN1_LOCUS1991 [CAL5886106.1]
GT43
  KLAPL1EN2_LOCUS2039 [CAL5915852.1]
  KLAPL1EN1_LOCUS16335 [CAL5904586.1]
  KLAPL1EN1_LOCUS7600 [CAL5891715.1]
  KLAPL1EN1_LOCUS2149 [CAL5886264.1]
  KLAPL1EN2_LOCUS2037 [CAL5915850.1]
  KLAPL1EN2_LOCUS8498 [CAL5928419.1]
  KLAPL1EN2_LOCUS18795 [CAL5940693.1]
  KLAPL1EN2_LOCUS18796 [CAL5940694.1]
  KLAPL1EN1_LOCUS16334 [CAL5904584.1]
  KLAPL1EN1_LOCUS2147 [CAL5886262.1]
  KLAPL1EN2_LOCUS7268 [CAL5925999.1]
  KLAPL1EN1_LOCUS6076 [CAL5890191.1]
GT47+GT64
  KLAPL1EN1_LOCUS2216 [CAL5886331.1]
  KLAPL1EN1_LOCUS5041 [CAL5889156.1]
  KLAPL1EN1_LOCUS2298 [CAL5886413.1]
  KLAPL1EN2_LOCUS3071 [CAL5917932.1]
  KLAPL1EN2_LOCUS9145 [CAL5929647.1]
  KLAPL1EN1_LOCUS9909 [CAL5894024.1]
  KLAPL1EN2_LOCUS9816 [CAL5930882.1]
  KLAPL1EN2_LOCUS2239 (fragment) [CAL5916221.1]
  KLAPL1EN1_LOCUS3037 [CAL5887152.1]
  KLAPL1EN2_LOCUS2113 (fragment) [CAL5915969.1]
GT49
  KLAPL1EN2_LOCUS10667 [CAL5932565.1]
  KLAPL1EN1_LOCUS8178 [CAL5892293.1]
GT50
  KLAPL1EN2_LOCUS3884 [CAL5919572.1]
  KLAPL1EN1_LOCUS3193 [CAL5887308.1]
GT54+CBM94
  KLAPL1EN2_LOCUS3083 [CAL5917956.1]
  KLAPL1EN2_LOCUS2624 [CAL5917244.1]
  KLAPL1EN1_LOCUS3049 [CAL5887164.1]
  KLAPL1EN2_LOCUS5479 [CAL5922735.1]
  KLAPL1EN1_LOCUS3051 [CAL5887166.1]
  KLAPL1EN2_LOCUS3087 [CAL5917964.1]
  KLAPL1EN1_LOCUS4576 [CAL5888691.1]
  KLAPL1EN1_LOCUS2069 [CAL5886184.1]
GT54+GT54+CBM94
  KLAPL1EN1_LOCUS18190 [CAL5907954.1]
GT57
  KLAPL1EN1_LOCUS14446 [CAL5902138.1]
  KLAPL1EN2_LOCUS18015 [CAL5939913.1]
  KLAPL1EN1_LOCUS10803 [CAL5894918.1]
  KLAPL1EN2_LOCUS12285 [CAL5934183.1]
GT58
  KLAPL1EN2_LOCUS6191 (fragment) [CAL5924050.1]
  KLAPL1EN1_LOCUS8468 (fragment) [CAL5892583.1]
GT59
  KLAPL1EN2_LOCUS9433 [CAL5930254.1]
  KLAPL1EN1_LOCUS7132 [CAL5891247.1]
GT61
  KLAPL1EN1_LOCUS7849 [CAL5891964.1]
  KLAPL1EN2_LOCUS3759 [CAL5919322.1]
  KLAPL1EN2_LOCUS10077 [CAL5931358.1]
  KLAPL1EN1_LOCUS3286 [CAL5887401.1]
GT65
  KLAPL1EN2_LOCUS2013 [CAL5915826.1]
  KLAPL1EN1_LOCUS2127 [CAL5886242.1]
GT66
  KLAPL1EN2_LOCUS7572 [CAL5926561.1]
  KLAPL1EN2_LOCUS1189 [CAL5914085.1]
  KLAPL1EN1_LOCUS838 [CAL5884953.1]
  KLAPL1EN1_LOCUS6531 [CAL5890646.1]
GT68
  KLAPL1EN1_LOCUS1059 [CAL5885174.1]
  KLAPL1EN2_LOCUS949 [CAL5913845.1]
GT76
  KLAPL1EN1_LOCUS12286 [CAL5896401.1]
GT90
  KLAPL1EN1_LOCUS12101 [CAL5896216.1]
  KLAPL1EN2_LOCUS13565 [CAL5935463.1]
GT92
  KLAPL1EN2_LOCUS20069 [CAL5941967.1]
  KLAPL1EN2_LOCUS1844 [CAL5915373.1]
  KLAPL1EN1_LOCUS1103 [CAL5885218.1]
  KLAPL1EN2_LOCUS896 [CAL5913792.1]
  KLAPL1EN1_LOCUS1107 [CAL5885222.1]
  KLAPL1EN1_LOCUS4801 [CAL5888916.1]
  KLAPL1EN1_LOCUS1513 [CAL5885628.1]
  KLAPL1EN1_LOCUS17143 [CAL5905941.1]
  KLAPL1EN2_LOCUS5168 [CAL5922136.1]
  KLAPL1EN1_LOCUS16744 [CAL5905096.1]
  KLAPL1EN1_LOCUS16918 [CAL5905491.1]
  KLAPL1EN2_LOCUS20317 [CAL5942215.1]
  KLAPL1EN2_LOCUS18982 [CAL5940880.1]
  KLAPL1EN2_LOCUS892 [CAL5913788.1]
  KLAPL1EN1_LOCUS14889 (fragment) [CAL5902581.1]
  KLAPL1EN1_LOCUS17141 [CAL5905937.1]
  KLAPL1EN1_LOCUS14890 [CAL5902582.1]
  KLAPL1EN2_LOCUS20531 [CAL5942429.1]
GT98
  KLAPL1EN2_LOCUS21 [CAL5911884.1]
  KLAPL1EN2_LOCUS19045 [CAL5940943.1]
  KLAPL1EN1_LOCUS14841 [CAL5902533.1]
  KLAPL1EN1_LOCUS747 [CAL5884862.1]
GT105
  KLAPL1EN1_LOCUS13725 [CAL5900064.1]
  KLAPL1EN2_LOCUS16841 [CAL5938739.1]
  KLAPL1EN1_LOCUS18198 [CAL5907970.1]
  KLAPL1EN1_LOCUS16132 [CAL5904006.1]
  KLAPL1EN2_LOCUS21810 [CAL5943708.1]
  KLAPL1EN1_LOCUS13752 [CAL5900100.1]
  KLAPL1EN2_LOCUS15309 [CAL5937207.1]
  KLAPL1EN2_LOCUS15273 [CAL5937171.1]
GT109
  KLAPL1EN1_LOCUS16908 [CAL5905471.1]
  KLAPL1EN2_LOCUS20329 [CAL5942227.1]
GT110
  KLAPL1EN2_LOCUS10065 [CAL5931346.1]
  KLAPL1EN1_LOCUS7859 [CAL5891974.1]
GT117
  KLAPL1EN2_LOCUS3379 [CAL5918540.1]
  KLAPL1EN1_LOCUS2495 [CAL5886610.1]
GTnc
  KLAPL1EN2_LOCUS6167 [CAL5924026.1]
  KLAPL1EN2_LOCUS21778 [CAL5943676.1]
  KLAPL1EN1_LOCUS11716 [CAL5895831.1]
  KLAPL1EN1_LOCUS18223 [CAL5908020.1]
  KLAPL1EN2_LOCUS7067 [CAL5925767.1]
  KLAPL1EN2_LOCUS2693 [CAL5917325.1]
  KLAPL1EN1_LOCUS8446 (fragment) [CAL5892561.1]
  KLAPL1EN2_LOCUS11707 [CAL5933605.1]
  KLAPL1EN1_LOCUS2003 [CAL5886118.1]
PLnc
  KLAPL1EN1_LOCUS3338 [CAL5887453.1]
  KLAPL1EN2_LOCUS3705 [CAL5919214.1]
CE9
  KLAPL1EN1_LOCUS9968 [CAL5894083.1]
  KLAPL1EN2_LOCUS9086 [CAL5929588.1]
CE20
  KLAPL1EN1_LOCUS17520 (fragment) [CAL5906682.1]
  KLAPL1EN1_LOCUS7776 (fragment) [CAL5891891.1]
  KLAPL1EN2_LOCUS10169 [CAL5931514.1]
  KLAPL1EN1_LOCUS17613 (fragment) [CAL5906989.1]
  KLAPL1EN2_LOCUS20781 (fragment) [CAL5942679.1]
  KLAPL1EN2_LOCUS20867 (fragment) [CAL5942765.1]
AA3
  KLAPL1EN1_LOCUS9217 [CAL5893332.1]
  KLAPL1EN2_LOCUS11433 [CAL5933331.1]
  KLAPL1EN2_LOCUS10826 [CAL5932724.1]
  KLAPL1EN1_LOCUS9435 [CAL5893550.1]
CBM21
  KLAPL1EN1_LOCUS6993 [CAL5891108.1]
  KLAPL1EN1_LOCUS5468 [CAL5889583.1]
  KLAPL1EN2_LOCUS13218 [CAL5935116.1]
  KLAPL1EN2_LOCUS9604 [CAL5930498.1]
  KLAPL1EN1_LOCUS3236 [CAL5887351.1]
  KLAPL1EN1_LOCUS12519 [CAL5896742.1]
  KLAPL1EN2_LOCUS3833 (fragment) [CAL5919470.1]
  KLAPL1EN1_LOCUS7816 [CAL5891931.1]
  KLAPL1EN2_LOCUS10110 [CAL5931396.1]
CBM47
  KLAPL1EN1_LOCUS17067 [CAL5905789.1]
  KLAPL1EN1_LOCUS17069 [CAL5905793.1]
  KLAPL1EN2_LOCUS20151 [CAL5942049.1]
  KLAPL1EN2_LOCUS15560 [CAL5937458.1]
CBM47+CBM47
  KLAPL1EN2_LOCUS20559 [CAL5942457.1]
  KLAPL1EN1_LOCUS17940 [CAL5907524.1]
  KLAPL1EN1_LOCUS16746 [CAL5905098.1]
  KLAPL1EN2_LOCUS20784 [CAL5942682.1]
  KLAPL1EN2_LOCUS20793 [CAL5942691.1]
CBM48+GH13
  KLAPL1EN1_LOCUS16371 [CAL5904723.1]
  KLAPL1EN2_LOCUS19733 [CAL5941631.1]
CBMnc
  KLAPL1EN2_LOCUS18452 [CAL5940350.1]
  KLAPL1EN1_LOCUS15650 [CAL5903342.1]